Base excision repair - Veillonella rogosae
KEGG pathway vrg03410
Organism: Veillonella rogosae (Prokaryotes > Bacteria > other Bacillota > Veillonella)
Derived from the reference map by orthology, which does not show that the pathway is active here.
Class: Genetic Information Processing > Replication and repair

Base excision repair (BER) is the predominant DNA damage repair pathway for the processing of small base lesions, derived from oxidation and alkylation damages. BER is normally defined as DNA repair initiated by lesion-specific DNA glycosylases and completed by either of the two sub-pathways: short-patch BER where only one nucleotide is replaced and long-patch BER where 2-13 nucleotides are replaced. Each sub-pathway of BER relies on the formation of protein complexes that assemble at the site of the DNA lesion and facilitate repair in a coordinated fashion. This process of complex formation appears to provide an increase in specificity and efficiency to the BER pathway, thereby facilitating the maintenance of genome integrity by preventing the accumulation of highly toxic repair intermediates.

## Genes
nth (OKW85_03935): endonuclease III [K10773; EC 3.2.2.-, 4.2.99.18]
mutY (OKW85_08870): A/G-specific adenine glycosylase [K03575; EC 3.2.2.31]
OKW85_09750: DNA-3-methyladenine glycosylase I [K01246; EC 3.2.2.20]
OKW85_08120: exodeoxyribonuclease III [K01142; EC 3.1.11.2]
OKW85_07205: deoxyribonuclease IV [K01151; EC 3.1.21.2]
recJ (OKW85_03270): single-stranded-DNA-specific exonuclease RecJ [K07462; EC 3.1.-.-]
ligA (OKW85_04465): NAD-dependent DNA ligase LigA [K01972; EC 6.5.1.2]
